Organism: Lotus japonicus
Source: MapMan bin assignment (MapMan store resource 543)

Genes assigned to this bin (1):
- lotjagi5g1v0186900

MapMan bin: Nucleotide metabolism > purines > catabolism > ureidoglycolate amidohydrolase
Identifier: 6.1.5.10
Parent bin: Nucleotide metabolism > purines > catabolism
